Non-homologous end-joining - Gallus gallus (chicken)
KEGG pathway gga03450
Organism: Gallus gallus (chicken) (Eukaryotes > Animals > Birds > Galliformes)
The steps and any description are KEGG's general ones. This genome's genes are matched to them by orthology.
Class: Genetic Information Processing > Replication and repair

Nonhomologous end joining (NHEJ) eliminates DNA double-strand breaks (DSBs) by direct ligation. NHEJ involves binding of the KU heterodimer to double-stranded DNA ends, recruitment of DNA-PKcs (MRX complex in yeast), processing of ends, and recruitment of the DNA ligase IV (LIG4)-XRCC4 complex, which brings about ligation. A recent study shows that bacteria accomplish NHEJ using just two proteins (Ku and DNA ligase), whereas eukaryotes require many factors. NHEJ repairs DSBs at all stages of the cell cycle, bringing about the ligation of two DNA DSBs without the need for sequence homology, and so is error-prone.

Genes
XRCC6 (395767): X-ray repair cross-complementing protein 5 precursor [K10884]
XRCC5 (424222): X-ray repair cross-complementing protein 5 isoform X2 [K10885]
DCLRE1C (430764): protein artemis [K10887; EC 3.1.-.-]
PRKDC (395376): DNA-dependent protein kinase catalytic subunit [K06642; EC 2.7.11.1]
POLL (423853): DNA polymerase lambda isoform X1 [K03512; EC 2.7.7.7, 4.2.99.-]
DNTT (396351): DNA nucleotidylexotransferase [K00977; EC 2.7.7.31]
LIG4 (418764): DNA ligase 4 [K10777; EC 6.5.1.1]
XRCC4 (427325): DNA repair protein XRCC4 isoform X1 [K10886]
NHEJ1 (424205): non-homologous end-joining factor 1 isoform X1 [K10980]
RAD50 (416329): DNA repair protein RAD50 isoform X1 [K10866; EC 3.6.-.-]
MRE11 (395555): double-strand break repair protein MRE11 [K10865]
FEN1 (769677): flap endonuclease 1 [K04799; EC 3.1.-.-]
